Polyunsaturated fatty acid biosynthesis in Sus scrofa

Class: Lipid metabolism. Proteins placed by automatic annotation (unreviewed entries).

Member: very-long-chain 3-oxoacyl-CoA synthase (EC 2.3.1.199). Genes: ELOVL3 (D0G6S7), ELOVL2 (F1RV87)
  a very-long-chain acyl-CoA + malonyl-CoA + H(+) = a very-long-chain 3-oxoacyl-CoA + CO2 + CoA [RHEA:32727]
Member: very-long-chain 3-oxoacyl-CoA synthase (EC 2.3.1.199). Genes: ELOVL5 (A0A8D1F6B9)
  a very-long-chain acyl-CoA + malonyl-CoA + H(+) = a very-long-chain 3-oxoacyl-CoA + CO2 + CoA [RHEA:32727]
  (5Z,8Z,11Z,14Z)-eicosatetraenoyl-CoA + malonyl-CoA + H(+) = (7Z,10Z,13Z,16Z)-3-oxodocosatetraenoyl-CoA + CO2 + CoA [RHEA:36475]
  (9Z,12Z,15Z)-octadecatrienoyl-CoA + malonyl-CoA + H(+) = (11Z,14Z,17Z)-3-oxoeicosatrienoyl-CoA + CO2 + CoA [RHEA:36523]
  (9Z)-octadecenoyl-CoA + malonyl-CoA + H(+) = 3-oxo-(11Z)-eicosenoyl-CoA + CO2 + CoA [RHEA:36511]
  (9Z,12Z)-octadecadienoyl-CoA + malonyl-CoA + H(+) = (11Z,14Z)-3-oxoicosa-11,14-dienoyl-CoA + CO2 + CoA [RHEA:36503]
  (9Z)-hexadecenoyl-CoA + malonyl-CoA + H(+) = 3-oxo-(11Z)-octadecenoyl-CoA + CO2 + CoA [RHEA:39675]
  (11Z)-octadecenoyl-CoA + malonyl-CoA + H(+) = 3-oxo-(13Z)-eicosenoyl-CoA + CO2 + CoA [RHEA:39679]
  (6Z,9Z,12Z)-octadecatrienoyl-CoA + malonyl-CoA + H(+) = 3-oxo-(8Z,11Z,14Z)-eicosatrienoyl-CoA + CO2 + CoA [RHEA:35379]
  (6Z,9Z,12Z,15Z)-octadecatetraenoyl-CoA + malonyl-CoA + H(+) = 3-oxo-(8Z,11Z,14Z,17Z)-eicosatetraenoyl-CoA + CO2 + CoA [RHEA:35391]
Member: acyl-CoA (8-3)-desaturase (EC 1.14.19.44). Genes: D5FAD (A8UHA7), FADS1a (D2D0E3)
  (8Z,11Z,14Z,17Z)-eicosatetraenoyl-CoA + 2 Fe(II)-[cytochrome b5] + O2 + 2 H(+) = (5Z,8Z,11Z,14Z,17Z)-eicosapentaenoyl-CoA + 2 Fe(III)-[cytochrome b5] + 2 H2O [RHEA:46420]
  (8Z,11Z,14Z)-eicosatrienoyl-CoA + 2 Fe(II)-[cytochrome b5] + O2 + 2 H(+) = (5Z,8Z,11Z,14Z)-eicosatetraenoyl-CoA + 2 Fe(III)-[cytochrome b5] + 2 H2O [RHEA:46424]
  (11E)-octadecenoyl-CoA + 2 Fe(II)-[cytochrome b5] + O2 + 2 H(+) = (5Z,11E)-octadecadienoyl-CoA + 2 Fe(III)-[cytochrome b5] + 2 H2O [RHEA:46060]
Member: acyl-CoA 6-desaturase (EC 1.14.19.3). Genes: FADS2 (A0A287BJC4)
  (9Z,12Z)-octadecadienoyl-CoA + 2 Fe(II)-[cytochrome b5] + O2 + 2 H(+) = (6Z,9Z,12Z)-octadecatrienoyl-CoA + 2 Fe(III)-[cytochrome b5] + 2 H2O [RHEA:47140]
  (9Z,12Z,15Z)-octadecatrienoyl-CoA + 2 Fe(II)-[cytochrome b5] + O2 + 2 H(+) = (6Z,9Z,12Z,15Z)-octadecatetraenoyl-CoA + 2 Fe(III)-[cytochrome b5] + 2 H2O [RHEA:47144]
  (9Z,12Z,15Z,18Z,21Z)-tetracosapentaenoyl-CoA + 2 Fe(II)-[cytochrome b5] + O2 + 2 H(+) = (6Z,9Z,12Z,15Z,18Z,21Z)-tetracosahexaenoyl-CoA + 2 Fe(III)-[cytochrome b5] + 2 H2O [RHEA:36999]
  (11E)-octadecenoyl-CoA + 2 Fe(II)-[cytochrome b5] + O2 + 2 H(+) = (6Z,11E)-octadecadienoyl-CoA + 2 Fe(III)-[cytochrome b5] + 2 H2O [RHEA:46064]
  (11Z,14Z)-eicosadienoyl-CoA + 2 Fe(II)-[cytochrome b5] + O2 + 2 H(+) = (8Z,11Z,14Z)-eicosatrienoyl-CoA + 2 Fe(III)-[cytochrome b5] + 2 H2O [RHEA:39567]
  (11Z,14Z,17Z)-eicosatrienoyl-CoA + 2 Fe(II)-[cytochrome b5] + O2 + 2 H(+) = (8Z,11Z,14Z,17Z)-eicosatetraenoyl-CoA + 2 Fe(III)-[cytochrome b5] + 2 H2O [RHEA:39571]
Member: acyl-CoA 6-desaturase (EC 1.14.19.3). Genes: FADS2 (F1RKS7)
  (9Z,12Z)-octadecadienoyl-CoA + 2 Fe(II)-[cytochrome b5] + O2 + 2 H(+) = (6Z,9Z,12Z)-octadecatrienoyl-CoA + 2 Fe(III)-[cytochrome b5] + 2 H2O [RHEA:47140]
  (9Z,12Z,15Z)-octadecatrienoyl-CoA + 2 Fe(II)-[cytochrome b5] + O2 + 2 H(+) = (6Z,9Z,12Z,15Z)-octadecatetraenoyl-CoA + 2 Fe(III)-[cytochrome b5] + 2 H2O [RHEA:47144]
  (11Z,14Z)-eicosadienoyl-CoA + 2 Fe(II)-[cytochrome b5] + O2 + 2 H(+) = (8Z,11Z,14Z)-eicosatrienoyl-CoA + 2 Fe(III)-[cytochrome b5] + 2 H2O [RHEA:39567]
  (11Z,14Z,17Z)-eicosatrienoyl-CoA + 2 Fe(II)-[cytochrome b5] + O2 + 2 H(+) = (8Z,11Z,14Z,17Z)-eicosatetraenoyl-CoA + 2 Fe(III)-[cytochrome b5] + 2 H2O [RHEA:39571]
  (11E)-octadecenoyl-CoA + 2 Fe(II)-[cytochrome b5] + O2 + 2 H(+) = (6Z,11E)-octadecadienoyl-CoA + 2 Fe(III)-[cytochrome b5] + 2 H2O [RHEA:46064]
  (9Z,12Z,15Z,18Z,21Z)-tetracosapentaenoyl-CoA + 2 Fe(II)-[cytochrome b5] + O2 + 2 H(+) = (6Z,9Z,12Z,15Z,18Z,21Z)-tetracosahexaenoyl-CoA + 2 Fe(III)-[cytochrome b5] + 2 H2O [RHEA:36999]
Member: acyl-CoA 6-desaturase (EC 1.14.19.3). Genes: FADS2 (A0A8D0VQW6)
  (9Z,12Z)-octadecadienoyl-CoA + 2 Fe(II)-[cytochrome b5] + O2 + 2 H(+) = (6Z,9Z,12Z)-octadecatrienoyl-CoA + 2 Fe(III)-[cytochrome b5] + 2 H2O [RHEA:47140]
  (9Z,12Z,15Z)-octadecatrienoyl-CoA + 2 Fe(II)-[cytochrome b5] + O2 + 2 H(+) = (6Z,9Z,12Z,15Z)-octadecatetraenoyl-CoA + 2 Fe(III)-[cytochrome b5] + 2 H2O [RHEA:47144]
  (11Z,14Z)-eicosadienoyl-CoA + 2 Fe(II)-[cytochrome b5] + O2 + 2 H(+) = (8Z,11Z,14Z)-eicosatrienoyl-CoA + 2 Fe(III)-[cytochrome b5] + 2 H2O [RHEA:39567]
  (11E)-octadecenoyl-CoA + 2 Fe(II)-[cytochrome b5] + O2 + 2 H(+) = (6Z,11E)-octadecadienoyl-CoA + 2 Fe(III)-[cytochrome b5] + 2 H2O [RHEA:46064]
  (11Z,14Z,17Z)-eicosatrienoyl-CoA + 2 Fe(II)-[cytochrome b5] + O2 + 2 H(+) = (8Z,11Z,14Z,17Z)-eicosatetraenoyl-CoA + 2 Fe(III)-[cytochrome b5] + 2 H2O [RHEA:39571]
  (9Z,12Z,15Z,18Z,21Z)-tetracosapentaenoyl-CoA + 2 Fe(II)-[cytochrome b5] + O2 + 2 H(+) = (6Z,9Z,12Z,15Z,18Z,21Z)-tetracosahexaenoyl-CoA + 2 Fe(III)-[cytochrome b5] + 2 H2O [RHEA:36999]
Member: acyl-CoA 6-desaturase (EC 1.14.19.3). Genes: FADS2 (A0A5G2QYW5)
  (9Z,12Z)-octadecadienoyl-CoA + 2 Fe(II)-[cytochrome b5] + O2 + 2 H(+) = (6Z,9Z,12Z)-octadecatrienoyl-CoA + 2 Fe(III)-[cytochrome b5] + 2 H2O [RHEA:47140]
  (9Z,12Z,15Z)-octadecatrienoyl-CoA + 2 Fe(II)-[cytochrome b5] + O2 + 2 H(+) = (6Z,9Z,12Z,15Z)-octadecatetraenoyl-CoA + 2 Fe(III)-[cytochrome b5] + 2 H2O [RHEA:47144]
  (11E)-octadecenoyl-CoA + 2 Fe(II)-[cytochrome b5] + O2 + 2 H(+) = (6Z,11E)-octadecadienoyl-CoA + 2 Fe(III)-[cytochrome b5] + 2 H2O [RHEA:46064]
  (9Z,12Z,15Z,18Z,21Z)-tetracosapentaenoyl-CoA + 2 Fe(II)-[cytochrome b5] + O2 + 2 H(+) = (6Z,9Z,12Z,15Z,18Z,21Z)-tetracosahexaenoyl-CoA + 2 Fe(III)-[cytochrome b5] + 2 H2O [RHEA:36999]
  (11Z,14Z,17Z)-eicosatrienoyl-CoA + 2 Fe(II)-[cytochrome b5] + O2 + 2 H(+) = (8Z,11Z,14Z,17Z)-eicosatetraenoyl-CoA + 2 Fe(III)-[cytochrome b5] + 2 H2O [RHEA:39571]
  (11Z,14Z)-eicosadienoyl-CoA + 2 Fe(II)-[cytochrome b5] + O2 + 2 H(+) = (8Z,11Z,14Z)-eicosatrienoyl-CoA + 2 Fe(III)-[cytochrome b5] + 2 H2O [RHEA:39567]
Member: acyl-CoA 6-desaturase (EC 1.14.19.3). Genes: FADS2 (D2XT13)
  (9Z,12Z)-octadecadienoyl-CoA + 2 Fe(II)-[cytochrome b5] + O2 + 2 H(+) = (6Z,9Z,12Z)-octadecatrienoyl-CoA + 2 Fe(III)-[cytochrome b5] + 2 H2O [RHEA:47140]
  (9Z,12Z,15Z)-octadecatrienoyl-CoA + 2 Fe(II)-[cytochrome b5] + O2 + 2 H(+) = (6Z,9Z,12Z,15Z)-octadecatetraenoyl-CoA + 2 Fe(III)-[cytochrome b5] + 2 H2O [RHEA:47144]
  (11E)-octadecenoyl-CoA + 2 Fe(II)-[cytochrome b5] + O2 + 2 H(+) = (6Z,11E)-octadecadienoyl-CoA + 2 Fe(III)-[cytochrome b5] + 2 H2O [RHEA:46064]
  (11Z,14Z,17Z)-eicosatrienoyl-CoA + 2 Fe(II)-[cytochrome b5] + O2 + 2 H(+) = (8Z,11Z,14Z,17Z)-eicosatetraenoyl-CoA + 2 Fe(III)-[cytochrome b5] + 2 H2O [RHEA:39571]
  (9Z,12Z,15Z,18Z,21Z)-tetracosapentaenoyl-CoA + 2 Fe(II)-[cytochrome b5] + O2 + 2 H(+) = (6Z,9Z,12Z,15Z,18Z,21Z)-tetracosahexaenoyl-CoA + 2 Fe(III)-[cytochrome b5] + 2 H2O [RHEA:36999]
  (11Z,14Z)-eicosadienoyl-CoA + 2 Fe(II)-[cytochrome b5] + O2 + 2 H(+) = (8Z,11Z,14Z)-eicosatrienoyl-CoA + 2 Fe(III)-[cytochrome b5] + 2 H2O [RHEA:39567]
Member: acyl-CoA 6-desaturase (EC 1.14.19.3). Genes: Q66LN5
  (9Z,12Z,15Z)-octadecatrienoyl-CoA + 2 Fe(II)-[cytochrome b5] + O2 + 2 H(+) = (6Z,9Z,12Z,15Z)-octadecatetraenoyl-CoA + 2 Fe(III)-[cytochrome b5] + 2 H2O [RHEA:47144]
  (9Z,12Z)-octadecadienoyl-CoA + 2 Fe(II)-[cytochrome b5] + O2 + 2 H(+) = (6Z,9Z,12Z)-octadecatrienoyl-CoA + 2 Fe(III)-[cytochrome b5] + 2 H2O [RHEA:47140]
  (9Z,12Z,15Z,18Z,21Z)-tetracosapentaenoyl-CoA + 2 Fe(II)-[cytochrome b5] + O2 + 2 H(+) = (6Z,9Z,12Z,15Z,18Z,21Z)-tetracosahexaenoyl-CoA + 2 Fe(III)-[cytochrome b5] + 2 H2O [RHEA:36999]
  (11E)-octadecenoyl-CoA + 2 Fe(II)-[cytochrome b5] + O2 + 2 H(+) = (6Z,11E)-octadecadienoyl-CoA + 2 Fe(III)-[cytochrome b5] + 2 H2O [RHEA:46064]
  (11Z,14Z)-eicosadienoyl-CoA + 2 Fe(II)-[cytochrome b5] + O2 + 2 H(+) = (8Z,11Z,14Z)-eicosatrienoyl-CoA + 2 Fe(III)-[cytochrome b5] + 2 H2O [RHEA:39567]
  (11Z,14Z,17Z)-eicosatrienoyl-CoA + 2 Fe(II)-[cytochrome b5] + O2 + 2 H(+) = (8Z,11Z,14Z,17Z)-eicosatetraenoyl-CoA + 2 Fe(III)-[cytochrome b5] + 2 H2O [RHEA:39571]
Other members. Genes: FADS3 (D2D0E5), ELOVL3 (F6Q240), FADS1 (A0ACM8QJU6)
